Acetyl-CoA biosynthesis in Flagellimonas meridianipacifica

Class: Metabolic intermediate biosynthesis. Proteins placed by automatic annotation (unreviewed entries).

Sub-pathway: acetyl-CoA from acetate
Step 1 of 2: acetate kinase (EC 2.7.2.1). Genes: ackA (CLV81_3020, A0A2T0MAU5), ackA (CLV81_0171, A0A2T0MF28)
  acetate + ATP = acetyl phosphate + ADP [RHEA:11352]
Step 2 of 2: phosphate acetyltransferase (EC 2.3.1.8). Genes: CLV81_3021 (A0A2T0MAV1)
  acetyl-CoA + phosphate = acetyl phosphate + CoA [RHEA:19521]
